A KEGG organism pathway
Organism: Niallia circulans (Prokaryotes > Bacteria > Bacilli > Niallia)
Projected from a reference pathway through KEGG orthologs, so not all of it need apply to this organism.

[Reactions]
- 2-Oxo-3-hydroxy-4-phosphobutanoate <=> O-Phospho-4-hydroxy-L-threonine. O-Phospho-4-hydroxy-L-threonine + 2-Oxoglutarate <=> 2-Oxo-3-hydroxy-4-phosphobutanoate + L-Glutamate (R05085, EC 2.6.1.52). Catalysed by phosphoserine aminotransferase: C2I06_00100.
- D-Ribose 5-phosphate + D-Glyceraldehyde 3-phosphate + L-Glutamine => Pyridoxal phosphate. D-Ribose 5-phosphate + D-Glyceraldehyde 3-phosphate + L-Glutamine <=> Pyridoxal phosphate + L-Glutamate + 3 H2O + Orthophosphate (R10089, EC 4.3.3.6). Catalysed by pyridoxal 5'-phosphate synthase pdxS subunit: C2I06_18775; pyridoxal 5'-phosphate synthase pdxT subunit: pdxT (C2I06_18780).
- O-Phospho-4-hydroxy-L-threonine => 4-Hydroxy-L-threonine. O-Phospho-4-hydroxy-L-threonine + H2O <=> 4-Hydroxy-L-threonine + Orthophosphate (R05086, EC 4.2.3.1). Catalysed by threonine synthase: thrC (C2I06_04045), C2I06_12625.
- Pyridoxal => Pyridoxal phosphate. ATP + Pyridoxal <=> ADP + Pyridoxal phosphate (R00174, EC 2.7.1.35). Catalysed by pyridoxine kinase: thiD (C2I06_17140).
- Pyridoxine => Pyridoxine phosphate. ATP + Pyridoxine <=> ADP + Pyridoxine phosphate (R01909, EC 2.7.1.35). Catalysed by pyridoxine kinase: thiD.
- Pyridoxamine => Pyridoxamine phosphate. ATP + Pyridoxamine <=> ADP + Pyridoxamine phosphate (R02493, EC 2.7.1.35). Catalysed by pyridoxine kinase: thiD.

The pathway described above: Vitamin B6 metabolism - Niallia circulans
KEGG pathway bcir00750
Class: Metabolism > Metabolism of cofactors and vitamins

[Modules complete in this genome]
- Pyridoxal phosphate biosynthesis, R5P + glyceraldehyde-3P + glutamine => pyridoxal-P (M00916)
